GMP biosynthesis in Ophiocordyceps unilateralis

Class: Purine metabolism. Proteins placed by automatic annotation (unreviewed entries).

Sub-pathway: GMP from XMP (L-Gln route)
Step 1 of 1: GMP synthase (glutamine-hydrolyzing) (EC 6.3.5.2). Genes: XA68_11377 (A0A2A9PGY6)
  XMP + L-glutamine + ATP + H2O = GMP + L-glutamate + AMP + diphosphate + 2 H(+) [RHEA:11680]
